# signalling > misc;minor CHO metabolism > galactose;protein

Organism: Chlamydomonas reinhardtii
Source: MapMan bin assignment (MapMan 3, JGI v5.5)

signalling > misc;minor CHO metabolism > galactose;protein > degradation (1):
CHLRE_02g078858v5

Parent bin: signalling > misc;minor CHO metabolism
Child terms with annotated genes: signalling > misc;minor CHO metabolism > galactose;protein > degradation (1)
